Protein homeostasis > ubiquitin-proteasome system > ubiquitin-fold protein conjugation > Cullin-based ubiquitylation complexes > SKP1-CUL1-FBX (SCF) E3 ubiquitin ligase complexes > target protein binding component SKP1/ASK1
Lonicera japonica, MapMan bin assignment (PLAZA 5.0)

Identifier: 19.2.2.8.1.2
Parent bin: Protein homeostasis > ubiquitin-proteasome system > ubiquitin-fold protein conjugation > Cullin-based ubiquitylation complexes > SKP1-CUL1-FBX (SCF) E3 ubiquitin ligase complexes

Genes assigned to this bin (17):
Lj1A1001G59, Lj1P130T23, Lj1P548T16, Lj1P550T30, Lj2C19T1, Lj3C641T0, Lj3C641T1, Lj3C649T6, Lj3C649T8, Lj3C649T9, Lj4P183T19, Lj5A178T72, Lj8C21G6, Lj9A30T19, Lj9A30T20, Lj9A394T42, Lju41C27T3
